Fatty acid biosynthesis in Oceanibaculum pacificum

Class: Lipid metabolism. Proteins placed by automatic annotation (unreviewed entries).

Member: enoyl-[acyl-carrier-protein] reductase (NADH) (EC 1.3.1.9). Genes: AUP43_06215 (A0A154W9X0), AUP43_00845 (A0A154WHE4)
  a 2,3-saturated acyl-[ACP] + NAD(+) = a (2E)-enoyl-[ACP] + NADH + H(+) [RHEA:10240]
Member: beta-ketoacyl-[acyl-carrier-protein] synthase III (EC 2.3.1.180). Genes: fabH (AUP43_01225, A0A154W8H0)
  malonyl-[ACP] + acetyl-CoA + H(+) = 3-oxobutanoyl-[ACP] + CO2 + CoA [RHEA:12080]
Member: 3-hydroxyacyl-[acyl-carrier-protein] dehydratase (EC 4.2.1.59); trans-2-decenoyl-[acyl-carrier-protein] isomerase (EC 5.3.3.14). Genes: fabA (AUP43_00835, A0A154WH97)
  a (3R)-hydroxyacyl-[ACP] = a (2E)-enoyl-[ACP] + H2O [RHEA:13097]
  (3R)-hydroxydecanoyl-[ACP] = (2E)-decenoyl-[ACP] + H2O [RHEA:41860]
  (2E)-decenoyl-[ACP] = (3Z)-decenoyl-[ACP] [RHEA:23568]
Member: 3-oxoacyl-[acyl-carrier-protein] reductase (EC 1.1.1.100). Genes: AUP43_05585 (A0A154WEN1)
  a (3R)-hydroxyacyl-[ACP] + NADP(+) = a 3-oxoacyl-[ACP] + NADPH + H(+) [RHEA:17397]
Member: beta-ketoacyl-[acyl-carrier-protein] synthase I (EC 2.3.1.41); beta-ketoacyl-[acyl-carrier-protein] synthase II (EC 2.3.1.179). Genes: AUP43_03045 (A0A154VS42), AUP43_05575 (A0A154WEJ5)
  a fatty acyl-[ACP] + malonyl-[ACP] + H(+) = a 3-oxoacyl-[ACP] + holo-[ACP] + CO2 [RHEA:22836]
  (9Z)-hexadecenoyl-[ACP] + malonyl-[ACP] + H(+) = 3-oxo-(11Z)-octadecenoyl-[ACP] + holo-[ACP] + CO2 [RHEA:55040]
Other members. Genes: AUP43_03910 (A0A154VAD6), acpP (AUP43_05580, A0A154WEJ6)
